# External stimuli response > symbiont > symbiosis signalling pathway > CCaMK-IPD3 kinase complex > component CCaMK

Organism: Triticum aestivum
Source: MapMan bin assignment (PLAZA 5.0)

Genes assigned to this bin (3):
- LOC123060536 (calcium-dependent protein kinase 1-like)
- TraesCS1D03G0730600
- TraesCS1B03G0873000

Identifier: 26.10.1.5.1
Parent bin: External stimuli response > symbiont > symbiosis signalling pathway > CCaMK-IPD3 kinase complex
